L-leucine biosynthesis in Corallincola holothuriorum

Class: Amino-acid biosynthesis. Proteins placed by automatic annotation (unreviewed entries).

Sub-pathway: L-leucine from 3-methyl-2-oxobutanoate
Step 1 of 4: 2-isopropylmalate synthase (EC 2.3.3.13). Genes: leuA (DU002_04195, A0A368NNK6)
  3-methyl-2-oxobutanoate + acetyl-CoA + H2O = (2S)-2-isopropylmalate + CoA + H(+) [RHEA:21524]
Step 2 of 4: 3-isopropylmalate dehydratase (EC 4.2.1.33). Genes: leuD (DU002_04180, A0A368NM92), leuC (DU002_04185, A0A368NMP3)
  (2R,3S)-3-isopropylmalate = (2S)-2-isopropylmalate [RHEA:32287]
Step 3 of 4: 3-isopropylmalate dehydrogenase (EC 1.1.1.85). Genes: leuB (DU002_04190, A0A368NQC2)
  (2R,3S)-3-isopropylmalate + NAD(+) = 4-methyl-2-oxopentanoate + CO2 + NADH [RHEA:32271]
Step 4 of 4: branched-chain-amino-acid transaminase (EC 2.6.1.42). Genes: ilvE (DU002_15515, A0A368N7G2)
  L-isoleucine + 2-oxoglutarate = (S)-3-methyl-2-oxopentanoate + L-glutamate [RHEA:24801]
  L-valine + 2-oxoglutarate = 3-methyl-2-oxobutanoate + L-glutamate [RHEA:24813]
  L-leucine + 2-oxoglutarate = 4-methyl-2-oxopentanoate + L-glutamate [RHEA:18321]
